Organism: Salipiger aestuarii. Proteins placed by automatic annotation (unreviewed entries).

Sub-pathway: glycolate from 2-phosphoglycolate
Step 1 of 1: phosphoglycolate phosphatase (EC 3.1.3.18). Genes: ATI53_100181 (A0A327YS21)
  2-phosphoglycolate + H2O = glycolate + phosphate [RHEA:14369]

Pathway: glycolate biosynthesis (organic acid metabolism) in Salipiger aestuarii.
